MapMan bin: Phytohormone action > ethylene > perception and signal transduction > signal transducer (EIN2)
Species: Fragaria vesca
Database: MapMan bin assignment (PLAZA 5.0)
Identifier: 11.5.2.6
Parent bin: Phytohormone action > ethylene > perception and signal transduction

Genes assigned to this bin (1):
- FvH4_6g16040
